One subsystem of Flavobacterium_frigidarium_S26_bc22__testmultiplegenomes.RAST.fbamodel (TheMEMOLab/SalmonMicrobialGenomeAtlas_SMGA), a genome-scale metabolic model of Flavobacterium frigidarium: 19 reactions and 21 genes.
The model file names no subsystems; reactions are grouped by the subsystem or pathway that their identifiers have in BiGG, VMH, KEGG or MetaCyc, so a group may be only a fragment of its pathway.

- H+ + Carbamoylphosphate + N2-Succinyl-L-ornithine -> Phosphate + N-Succinyl-L-citrulline in the cytosol_0. carbamoyl-phosphate:N2-succinyl-L-ornithine carbamoyltransferase (EC 2.1.3.11), encoded by Flavobacterium_frigidarium_S26_bc22__testmultiplegenomes.RAST.CDS.3175.
- H2O + 4-Guanidinobutanamide -> NH3 + 4-Guanidinobutanoate in the cytosol_0. 4-Guanidinobutanamide amidohydrolase (EC 3.5.1.4), encoded by Flavobacterium_frigidarium_S26_bc22__testmultiplegenomes.RAST.CDS.360.
- L-Arginine + H+ -> CO2 + Agmatine in the cytosol_0. L arginine carboxy lyase agmatine forming (EC 4.1.1.19), encoded by Flavobacterium_frigidarium_S26_bc22__testmultiplegenomes.RAST.CDS.3291.
- H2O + Agmatine -> NH3 + N-Carbamoylputrescine in the cytosol_0. Agmatine iminohydrolase (EC 3.5.3.12), encoded by Flavobacterium_frigidarium_S26_bc22__testmultiplegenomes.RAST.CDS.361.
- H2O + 2 H+ + N-Carbamoylputrescine -> CO2 + NH3 + Putrescine in the cytosol_0. N-Carbamoylputrescine amidohydrolase (EC 3.5.1.53), encoded by Flavobacterium_frigidarium_S26_bc22__testmultiplegenomes.RAST.CDS.360.
- H2O + L-Arginine -> Ornithine + Urea in the cytosol_0. L-Arginine amidinohydrolase (EC 3.5.3.1), encoded by Flavobacterium_frigidarium_S26_bc22__testmultiplegenomes.RAST.CDS.673.
- H2O + N-Acetylornithine <-> Acetate + Ornithine in the cytosol_0. N2-Acetyl-L-ornithine amidohydrolase (EC 3.5.1.14, 3.5.1.16), encoded by Flavobacterium_frigidarium_S26_bc22__testmultiplegenomes.RAST.CDS.1358.
- H2O + N-Acetyl-L-citrulline <-> Acetate + Citrulline in the cytosol_0. N-acetyl-L-citrulline amidohydrolase (EC 3.5.1.16), encoded by Flavobacterium_frigidarium_S26_bc22__testmultiplegenomes.RAST.CDS.1358.
- 2-Oxoglutarate + Ornithine <-> L-Glutamate + L-Glutamate5-semialdehyde in the cytosol_0. L-Ornithine:2-oxo-acid aminotransferase (EC 2.6.1.13), encoded by Flavobacterium_frigidarium_S26_bc22__testmultiplegenomes.RAST.CDS.674.
- ATP + L-Glutamate -> ADP + L-Glutamyl 5-phosphate in the cytosol_0. ATP:L-glutamate 5-phosphotransferase (EC 2.7.2.11), encoded by Flavobacterium_frigidarium_S26_bc22__testmultiplegenomes.RAST.CDS.3176.
- NADPH + H+ + L-Glutamyl 5-phosphate -> NADP + Phosphate + L-Glutamate5-semialdehyde in the cytosol_0. L glutamate 5 semialdehyde NADP plus 5 oxidoreductase phosphorylating (EC 1.2.1.41), encoded by Flavobacterium_frigidarium_S26_bc22__testmultiplegenomes.RAST.CDS.3177.
- L-Glutamate5-semialdehyde -> H2O + H+ + 1-Pyrroline-5-carboxylate in the cytosol_0. L-glutamate 5-semialdehyde dehydratase (spontaneous), encoded by unknown gene.
- NADP + L-Proline <-> NADPH + 2 H+ + 1-Pyrroline-5-carboxylate in the cytosol_0. L-Proline:NADP+ 5-oxidoreductase (EC 1.5.1.2), encoded by Flavobacterium_frigidarium_S26_bc22__testmultiplegenomes.RAST.CDS.1553.
- NAD + L-Proline <-> NADH + 2 H+ + 1-Pyrroline-5-carboxylate in the cytosol_0. L-Proline:NAD+ 5-oxidoreductase (EC 1.5.1.2), encoded by Flavobacterium_frigidarium_S26_bc22__testmultiplegenomes.RAST.CDS.1553.
- H2O + NAD + L-Glutamate5-semialdehyde -> NADH + L-Glutamate + 2 H+ in the cytosol_0. L-Glutamate 5-semialdehyde:NAD+ oxidoreductase (EC 1.2.1.88, 1.5.1.12), encoded by Flavobacterium_frigidarium_S26_bc22__testmultiplegenomes.RAST.CDS.2238.
- Acetyl-CoA + L-Glutamate -> CoA + H+ + N-Acetyl-L-glutamate in the cytosol_0. Acetyl-CoA:L-glutamate N-acetyltransferase (EC 2.3.1.1), encoded by Flavobacterium_frigidarium_S26_bc22__testmultiplegenomes.RAST.CDS.2785 or Flavobacterium_frigidarium_S26_bc22__testmultiplegenomes.RAST.CDS.382 or Flavobacterium_frigidarium_S26_bc22__testmultiplegenomes.RAST.CDS.364 or Flavobacterium_frigidarium_S26_bc22__testmultiplegenomes.RAST.CDS.789 or Flavobacterium_frigidarium_S26_bc22__testmultiplegenomes.RAST.CDS.25 or Flavobacterium_frigidarium_S26_bc22__testmultiplegenomes.RAST.CDS.3275 or Flavobacterium_frigidarium_S26_bc22__testmultiplegenomes.RAST.CDS.519.
- H2O + NADP + 4-Aminobutanal -> NADPH + 2 H+ + GABA in the cytosol_0. 4-Aminobutyraldehyde:NAD+ oxidoreductase (EC 1.2.1.3), encoded by Flavobacterium_frigidarium_S26_bc22__testmultiplegenomes.RAST.CDS.538 or Flavobacterium_frigidarium_S26_bc22__testmultiplegenomes.RAST.CDS.1950.
- H2O + NAD + 4-Aminobutanal -> NADH + 2 H+ + GABA in the cytosol_0. 4-aminobutanal:NAD+ 1-oxidoreductase (EC 1.2.1.-, 1.2.1.19, 1.2.1.3), encoded by Flavobacterium_frigidarium_S26_bc22__testmultiplegenomes.RAST.CDS.1950 or Flavobacterium_frigidarium_S26_bc22__testmultiplegenomes.RAST.CDS.538.
- NADPH + H+ + n-acetylglutamyl-phosphate -> NADP + Phosphate + 2-Acetamido-5-oxopentanoate in the cytosol_0. N acetyl L glutamate 5 semialdehyde NADP plus 5 oxidoreductase phosphrylating (EC 1.2.1.38), encoded by Flavobacterium_frigidarium_S26_bc22__testmultiplegenomes.RAST.CDS.3179.

Genes: Flavobacterium_frigidarium_S26_bc22__testmultiplegenomes.RAST.CDS.3176, Flavobacterium_frigidarium_S26_bc22__testmultiplegenomes.RAST.CDS.2785, Flavobacterium_frigidarium_S26_bc22__testmultiplegenomes.RAST.CDS.382, Flavobacterium_frigidarium_S26_bc22__testmultiplegenomes.RAST.CDS.364, Flavobacterium_frigidarium_S26_bc22__testmultiplegenomes.RAST.CDS.789, Flavobacterium_frigidarium_S26_bc22__testmultiplegenomes.RAST.CDS.25, Flavobacterium_frigidarium_S26_bc22__testmultiplegenomes.RAST.CDS.3275, Flavobacterium_frigidarium_S26_bc22__testmultiplegenomes.RAST.CDS.519, Flavobacterium_frigidarium_S26_bc22__testmultiplegenomes.RAST.CDS.3175, Flavobacterium_frigidarium_S26_bc22__testmultiplegenomes.RAST.CDS.360, Flavobacterium_frigidarium_S26_bc22__testmultiplegenomes.RAST.CDS.3291, Flavobacterium_frigidarium_S26_bc22__testmultiplegenomes.RAST.CDS.673, Flavobacterium_frigidarium_S26_bc22__testmultiplegenomes.RAST.CDS.1553, Flavobacterium_frigidarium_S26_bc22__testmultiplegenomes.RAST.CDS.1358, Flavobacterium_frigidarium_S26_bc22__testmultiplegenomes.RAST.CDS.538, Flavobacterium_frigidarium_S26_bc22__testmultiplegenomes.RAST.CDS.1950, Flavobacterium_frigidarium_S26_bc22__testmultiplegenomes.RAST.CDS.3177, Flavobacterium_frigidarium_S26_bc22__testmultiplegenomes.RAST.CDS.674, Flavobacterium_frigidarium_S26_bc22__testmultiplegenomes.RAST.CDS.3179, Flavobacterium_frigidarium_S26_bc22__testmultiplegenomes.RAST.CDS.2238, Flavobacterium_frigidarium_S26_bc22__testmultiplegenomes.RAST.CDS.361

Subsystem: Arginine and proline metabolism